Homologous recombination - Gadus morhua (Atlantic cod)
KEGG pathway gmh03440
Organism: Gadus morhua (Atlantic cod) (Eukaryotes > Animals > Fishes > other Teleostei)
Projected from a reference pathway through KEGG orthologs, so not all of it need apply to this organism.
Class: Genetic Information Processing > Replication and repair

Interactions and regulation (reference wiring, genes placed by orthology):
Key: -> activation, -| inhibition, => induced expression, =| repressed expression, --- binding, -+- dissociation, ..> indirect effect, -/- lost interaction, ... state change.
atm phosphorylates brca1
brca1 --- brip1; bard1; abraxas1
brca1 is linked to brca2 and sem1 (relation type not given)
brip1 --- topbp1
brca2 --- sem1
rad50 --- mre11a
rad50 is linked to nbn (relation type not given)
babam1 --- babam2; brcc3; abraxas1
sycp3 -| brca2

Genes:
pnpt1 (115560510): (RefSeq) polyribonucleotide nucleotidyltransferase 1, mitochondrial isoform X1 [K00962; EC 2.7.7.8]
cdk1 (115560368): cyclin-dependent kinase 1 [K02087; EC 2.7.11.22, 2.7.11.23]
cdk2 (115557556): cyclin-dependent kinase 2 [K02206; EC 2.7.11.22]
mcm5 (115538013): DNA replication licensing factor MCM5 [K02209; EC 5.6.2.3]
mcm7 (115552139): DNA replication licensing factor MCM7 [K02210; EC 5.6.2.3]
mcm4 (115548263): DNA replication licensing factor MCM4 [K02212; EC 5.6.2.3]
chek1 (115547775): serine/threonine-protein kinase CHEK1 [K02216; EC 2.7.11.1]
pold1 (115529755): DNA polymerase delta subunit 1 [K02327; EC 2.7.7.7]
pold2 (115553735): DNA polymerase delta subunit 2 [K02328]
mcm2 (115556715): DNA replication licensing factor MCM2 [K02540; EC 5.6.2.3]
mcm3 (115534597): DNA replication licensing factor MCM3 [K02541; EC 5.6.2.3]
mcm3l (115555277): DNA replication licensing factor MCM3 [K02541; EC 5.6.2.3]
mcm6l (115549030): maternal DNA replication licensing factor mcm6-like isoform X1 [K02542; EC 5.6.2.3]
rad1 (115532507): cell cycle checkpoint protein [K02830; EC 3.1.11.2]
ssbp1 (115532065): single-strand DNA-binding protein [K03111]
top3a (115531245): DNA topoisomerase III [K03165; EC 5.6.2.1]
top3b (115553468): DNA topoisomerase III [K03165; EC 5.6.2.1]
pold3 (115548604): DNA polymerase delta subunit 3 [K03504]
pold4 (115540836): DNA polymerase delta subunit 4 [K03505]
tp53 (115529448): tumor protein p53 [K04451]
rad51 (115534318): (RefSeq) DNA repair protein RAD51 homolog 1 isoform X1 [K04482]
atm (115560621): serine-protein kinase ATM [K04728; EC 2.7.11.1]
atr (115544196): serine/threonine-protein kinase ATR [K06640; EC 2.7.11.1]
chek2 (115545678): serine/threonine-protein kinase CHEK2 [K06641; EC 2.7.11.1]
rad17 (115545233): cell cycle checkpoint protein [K06662]
rpa1 (115561297): replication factor A1 [K07466]
mlh1 (115559779): DNA mismatch repair protein MLH1 [K08734]
msh6 (115559760): DNA mismatch repair protein MSH6 [K08737]
brca2 (115561657): breast cancer 2 susceptibility protein [K08775]
mus81 (115529144): crossover junction endonuclease MUS81 [K08991; EC 3.1.22.-]
slx4 (115540059): structure-specific endonuclease subunit SLX4 (BTB/POZ domain-containing protein 12) [K10484]
115541489: ubiquitin-conjugating enzyme E2 N [K10580; EC 2.3.2.23]
ube2na (115550473): ubiquitin-conjugating enzyme E2 N [K10580; EC 2.3.2.23]
herc2 (115555243): E3 ubiquitin-protein ligase HERC2 [K10595; EC 2.3.2.26]
brca1 (115530630): breast cancer type 1 susceptibility protein [K10605; EC 2.3.2.27]
rad18 (115557036): E3 ubiquitin-protein ligase RAD18 [K10627; EC 2.3.2.27]
bard1 (115533179): (RefSeq) BRCA1-associated RING domain protein 1 isoform X1 [K10683]
topbp1 (115537416): topoisomerase (DNA) II binding protein 1 [K10728]
recql4 (115536288): ATP-dependent DNA helicase Q4 [K10730; EC 5.6.2.4]
115535784: replication factor A2 [K10739]
rpa2 (115554600): replication factor A2 [K10739]
rpa3 (115535240): replication factor A3 [K10740]
dna2 (115558468): DNA replication ATP-dependent helicase/nuclease Dna2 [K10742; EC 5.6.2.3, 3.1.-.-]
exo1 (115560237): exonuclease 1 [K10746; EC 3.1.-.-]
lig1 (115548243): DNA ligase 1 [K10747; EC 6.5.1.1, 6.5.1.6, 6.5.1.7]
mre11a (115528944): double-strand break repair protein MRE11 [K10865]
rad50 (115547406): DNA repair protein RAD50 [K10866; EC 3.6.-.-]
nbn (115554042): nibrin [K10867]
rad51b (115534563): RAD51-like protein 1 [K10869]
rad51c (115540401): RAD51-like protein 2 [K10870]
rad51d (115546575): RAD51-like protein 3 [K10871]
rad54l (115555035): DNA repair and recombination protein RAD54 and RAD54-like protein [K10875; EC 5.6.2.-]
rad54b (115553704): DNA repair and recombination protein RAD54B [K10877; EC 5.6.2.-]
xrcc2 (115537374): DNA-repair protein XRCC2 [K10879]
xrcc3 (115534902): DNA-repair protein XRCC3 [K10880]
sem1 (115535933): (RefSeq) 26S proteasome complex subunit SEM1 [K10881]
fancm (115544181): fanconi anemia group M protein [K10896]
blm (115550700): bloom syndrome protein [K10901; EC 5.6.2.4]
recql5 (115529426): ATP-dependent DNA helicase Q5 [K10902; EC 5.6.2.4]
hus1 (115537008): HUS1 checkpoint protein [K10903]
atrip (115557517): ATR interacting protein [K10905]
rmi1 (115544995): RecQ-mediated genome instability protein 1 [K10990]
rad9a (115551910): cell cycle checkpoint control protein RAD9A [K10994; EC 3.1.11.2]
115531921: histone H2A [K11251]
115532391: histone H2A-like [K11251]
115532401: histone H2A [K11251]
115546026: histone H2A [K11251]
macroh2a2 (115559527): core histone macro-H2A.2 [K11251]
pds5a (115539824): sister chromatid cohesion protein PDS5 [K11267]
pds5b (115547275): sister chromatid cohesion protein PDS5 [K11267]
h1-0 (115531140): histone H1.0-A [K11275]
115531841: histone H1-like [K11275]
115532383: histone H1-like [K11275]
115534257: histone H1-like [K11275]
115541635: histone H1-like [K11275]
brcc3 (115532145): (RefSeq) LOW QUALITY PROTEIN: lys-63-specific deubiquitinase BRCC36 [K11864; EC 3.4.19.-]
babam2 (115543421): BRCA1-A complex subunit BRE [K12173]
slx1b (115529860): structure-specific endonuclease subunit SLX1 [K15078; EC 3.6.1.-]
pif1 (115548895): ATP-dependent DNA helicase PIF1 [K15255; EC 5.6.2.3]
gen1 (115533917): holliday junction resolvase GEN1/YEN1 [K15338; EC 3.1.-.-]
brip1 (115561431): fanconi anemia group J protein [K15362; EC 5.6.2.3]
rmi2 (115528804): RecQ-mediated genome instability protein 2 [K15365]
pias4a (115556149): E3 SUMO-protein ligase PIAS4 [K16065; EC 2.3.2.27]
sycp3 (115551088): synaptonemal complex protein 3 [K19528]
abraxas1 (115541977): BRCA1-A complex subunit Abraxas [K20774]
babam1 (115556218): BRISC and BRCA1-A complex member 1 [K20776]
tp53bp1 (115558725): tumor suppressor p53-binding protein 1 [K20915]
nsmce2 (115553631): E3 SUMO-protein ligase NSE2 [K22756; EC 2.3.2.-]
fignl1 (115560112): fidgetin-like protein 1 [K22766; EC 5.6.2.-]
smc5 (115540691): structural maintenance of chromosomes protein 5 [K22803]
smc6 (115534140): structural maintenance of chromosomes protein 6 [K22804]
spidr (115548261): DNA repair-scaffolding protein [K22806]
nsmce1 (115558985): non-structural maintenance of chromosomes element 1 [K22817; EC 2.3.2.27]
ndnl2 (115540302): non-structural maintenance of chromosomes element 3 [K22823]
nsmce4a (115559498): non-structural maintenance of chromosomes element 4 [K22825]
zswim7 (115547168): zinc finger SWIM domain-containing protein 7 [K25770]
